Pathway: Sulfur metabolism - Allobaculum sp. Allo2
KEGG pathway allo00920
Organism: Allobaculum sp. Allo2 (Prokaryotes > Bacteria > other Bacillota > Allobaculum)
Derived from the reference map by orthology, which does not show that the pathway is active here.
Only part of this genome's gene assignments is listed here.
Class: Metabolism > Energy metabolism

Reactions:
  L-Homoserine => O-Succinyl-L-homoserine. Succinyl-CoA + L-Homoserine <=> CoA + O-Succinyl-L-homoserine (R01777, EC 2.3.1.46). Catalysed by homoserine O-succinyltransferase/O-acetyltransferase: metA (KWG61_13025).
